Lipoprotein biosynthesis (diacylglyceryl transfer) in Elstera cyanobacteriorum

Class: Protein modification. Proteins placed by automatic annotation (unreviewed entries).

Member: phosphatidylglycerol--prolipoprotein diacylglyceryl transferase (EC 2.5.1.145). Genes: lgt (CHR90_06325, A0A255XTP2)
  L-cysteinyl-[prolipoprotein] + a 1,2-diacyl-sn-glycero-3-phospho-(1'-sn-glycerol) = an S-1,2-diacyl-sn-glyceryl-L-cysteinyl-[prolipoprotein] + sn-glycerol 1-phosphate + H(+) [RHEA:56712]
